CTP biosynthesis via de novo pathway in Cyclobacterium xiamenense

Class: Pyrimidine metabolism. Proteins placed by automatic annotation (unreviewed entries).

Sub-pathway: UDP from UMP (UMPK route)
Step 1 of 1: UMP kinase (EC 2.7.4.22). Genes: pyrH (SAMN05192553_103565, A0A1H6YBU5)
  UMP + ATP = UDP + ADP [RHEA:24400]

Sub-pathway: CTP from UDP
Step 2 of 2: CTP synthase (glutamine hydrolyzing) (EC 6.3.4.2). Genes: pyrG (SAMN05192553_101564, A0A1H6U0E9)
  UTP + L-glutamine + ATP + H2O = CTP + L-glutamate + ADP + phosphate + 2 H(+) [RHEA:26426]
  L-glutamine + H2O = L-glutamate + NH4(+) [RHEA:15889]
  UTP + NH4(+) + ATP = CTP + ADP + phosphate + 2 H(+) [RHEA:16597]
